MapMan bin: Protein homeostasis > protein quality control > ER Quality Control (ERQC) machinery > BiP chaperone system > ERdj3B-BiP-SDF2 chaperone complex > chaperone component BiP
Species: Fragaria vesca
Database: MapMan bin assignment (PLAZA 5.0)
Identifier: 19.1.1.2.1.1
Parent bin: Protein homeostasis > protein quality control > ER Quality Control (ERQC) machinery > BiP chaperone system > ERdj3B-BiP-SDF2 chaperone complex

Genes assigned to this bin (2):
- FvH4_3g22620
- FvH4_6g31170
